Organism: Mycolicibacterium aromaticivorans JS19b1 = JCM 16368. Proteins placed by automatic annotation (unreviewed entries).

Sub-pathway: L-threonine from L-aspartate
Step 1 of 5: aspartate kinase (EC 2.7.2.4). Genes: Y900_011425 (A0A064CLD3)
  L-aspartate + ATP = 4-phospho-L-aspartate + ADP [RHEA:23776]
Step 2 of 5: aspartate-semialdehyde dehydrogenase (EC 1.2.1.11). Genes: asd (Y900_011420, A0A064CL43)
  L-aspartate 4-semialdehyde + phosphate + NADP(+) = 4-phospho-L-aspartate + NADPH + H(+) [RHEA:24284]
Step 3 of 5: homoserine dehydrogenase (EC 1.1.1.3). Genes: Y900_020105 (A0A064CLF9)
  L-homoserine + NAD(+) = L-aspartate 4-semialdehyde + NADH + H(+) [RHEA:15757]
  L-homoserine + NADP(+) = L-aspartate 4-semialdehyde + NADPH + H(+) [RHEA:15761]
Step 4 of 5: homoserine kinase (EC 2.7.1.39). Genes: thrB (Y900_020115, A0A064CQT6)
  L-homoserine + ATP = O-phospho-L-homoserine + ADP + H(+) [RHEA:13985]
Step 5 of 5: threonine synthase (EC 4.2.3.1). Genes: Y900_020110 (A0A064CNB1)
  O-phospho-L-homoserine + H2O = L-threonine + phosphate [RHEA:10840]

Pathway: L-threonine biosynthesis (amino-acid biosynthesis) in Mycolicibacterium aromaticivorans JS19b1 = JCM 16368.
